S-adenosyl-L-methionine biosynthesis in Sphaerimonospora thailandensis

Class: Amino-acid biosynthesis. Proteins placed by automatic annotation (unreviewed entries).

Sub-pathway: S-adenosyl-L-methionine from L-methionine
Step 1 of 1: methionine adenosyltransferase (EC 2.5.1.6). Genes: metK (Mth01_04350, A0A8J3R336)
  L-methionine + ATP + H2O = S-adenosyl-L-methionine + phosphate + diphosphate [RHEA:21080]
